A KEGG organism pathway
Organism: Populus euphratica (Euphrates poplar) (Eukaryotes > Plants > Eudicots > Willow family)
The steps and any description are KEGG's general ones. This genome's genes are matched to them by orthology.

## Reaction sequence 1 (genes listed for only part of it)
1. L-Methionine => S-Adenosyl-L-methionine. Orthophosphate + Diphosphate + S-Adenosyl-L-methionine <=> ATP + L-Methionine + H2O (R00177, EC 2.5.1.6). Catalysed by S-adenosylmethionine synthetase: SAM-2 (105109967), 105118552, 105121900, MTO3 (105116053), 105125206, 105136768, 105112068, 105121719, 105110668.
2. S-Adenosyl-L-methionine => S-Adenosylmethioninamine. S-Adenosyl-L-methionine + H+ <=> S-Adenosylmethioninamine + CO2 (R00178, EC 4.1.1.50). Catalysed by S-adenosylmethionine decarboxylase: 105112176, 105113597, 105121226, 105123319, 105116217.
3. S-Adenosylmethioninamine => 5'-Methylthioadenosine. S-Adenosylmethioninamine + Putrescine <=> 5'-Methylthioadenosine + Spermidine (R01920, EC 2.5.1.16). Catalysed by spermidine synthase: 105126514, 105128657, 105123639, 105109019.
4. 5'-Methylthioadenosine => 5-Methylthio-D-ribose. 5'-Methylthioadenosine + H2O <=> Adenine + 5-Methylthio-D-ribose (R01401, EC 3.2.2.16). Catalysed by 5'-methylthioadenosine nucleosidase: 105141382, 105134509.
5. 5-Methylthio-D-ribose => S-Methyl-5-thio-D-ribose 1-phosphate. ATP + 5-Methylthio-D-ribose <=> ADP + S-Methyl-5-thio-D-ribose 1-phosphate (R04143, EC 2.7.1.100). Catalysed by 5-methylthioribose kinase: 105108561, 105129853.
6. S-Methyl-5-thio-D-ribose 1-phosphate <=> S-Methyl-5-thio-D-ribulose 1-phosphate (R04420, EC 5.3.1.23). Catalysed by methylthioribose-1-phosphate isomerase: 105122114.
7. S-Methyl-5-thio-D-ribulose 1-phosphate => 2,3-Diketo-5-methylthiopentyl-1-phosphate. S-Methyl-5-thio-D-ribulose 1-phosphate <=> 2,3-Diketo-5-methylthiopentyl-1-phosphate + H2O (R07392, EC 4.2.1.109). Catalysed by methylthioribulose 1-phosphate dehydratase / enolase-phosphatase E1: 105139157.
8. 2,3-Diketo-5-methylthiopentyl-1-phosphate => 2-Hydroxy-3-keto-5-methylthiopentenyl-1-phosphate. Reaction R07393. No gene is listed for this step.
9. 2-Hydroxy-3-keto-5-methylthiopentenyl-1-phosphate => 1,2-Dihydroxy-5-(methylthio)pent-1-en-3-one. Reaction R07394. No gene is listed for this step.
Alternative to steps 8-9: 2,3-Diketo-5-methylthiopentyl-1-phosphate => 1,2-Dihydroxy-5-(methylthio)pent-1-en-3-one. 2,3-Diketo-5-methylthiopentyl-1-phosphate + H2O <=> 1,2-Dihydroxy-5-(methylthio)pent-1-en-3-one + Orthophosphate (R07395, EC 3.1.3.77). Catalysed by methylthioribulose 1-phosphate dehydratase / enolase-phosphatase E1: 105139157.
10. 1,2-Dihydroxy-5-(methylthio)pent-1-en-3-one => 4-Methylthio-2-oxobutanoic acid. 1,2-Dihydroxy-5-(methylthio)pent-1-en-3-one + Oxygen <=> 4-Methylthio-2-oxobutanoic acid + Formate (R07364, EC 1.13.11.54). Catalysed by 1,2-dihydroxy-3-keto-5-methylthiopentene dioxygenase: 105127458, 105127467, 105130017.
11. 4-Methylthio-2-oxobutanoic acid => L-Methionine. 4-Methylthio-2-oxobutanoic acid + L-Glutamate <=> L-Methionine + 2-Oxoglutarate (R07396, EC 2.6.1.5). Catalysed by tyrosine aminotransferase: TAT7 (105129245), 105128901, 105128906, 105128909, 105128910, 105141957, 105141958. Alternatively: L-Glutamine + 4-Methylthio-2-oxobutanoic acid <=> 2-Oxoglutaramate + L-Methionine (R12507, EC 2.6.1.117). Catalysed by L-glutamine---4-(methylsulfanyl)-2-oxobutanoate aminotransferase: 105107213, 105127829.

## Reaction sequence 2 (genes listed for only part of it)
1. L-Aspartate => 4-Phospho-L-aspartate. ATP + L-Aspartate <=> ADP + 4-Phospho-L-aspartate (R00480, EC 2.7.2.4). Catalysed by aspartate kinase: 105112202, 105112222, 105125834; bifunctional aspartokinase / homoserine dehydrogenase 1: 105133835, 105112253.
2. 4-Phospho-L-aspartate => L-Aspartate 4-semialdehyde. L-Aspartate 4-semialdehyde + Orthophosphate + NADP+ <=> 4-Phospho-L-aspartate + NADPH + H+ (R02291, EC 1.2.1.11). Catalysed by aspartate-semialdehyde dehydrogenase: 105125499, 105123746.
3. L-Aspartate 4-semialdehyde <=> L-Homoserine. L-Homoserine + NAD+ <=> L-Aspartate 4-semialdehyde + NADH + H+ (R01773, EC 1.1.1.3). Catalysed by bifunctional aspartokinase / homoserine dehydrogenase 1: 105133835, 105112253. Alternatively: L-Homoserine + NADP+ <=> L-Aspartate 4-semialdehyde + NADPH + H+ (R01775, EC 1.1.1.3). Catalysed by bifunctional aspartokinase / homoserine dehydrogenase 1: 105133835, 105112253.
4. L-Homoserine <=> O-Succinyl-L-homoserine. Reaction R01777. No gene is listed for this step.
5. O-Succinyl-L-homoserine => L-Cystathionine. O-Succinyl-L-homoserine + L-Cysteine <=> L-Cystathionine + Succinate (R03260, EC 2.5.1.48). Catalysed by cystathionine gamma-synthase: MTO1 (105133471).
6. From the product of step 3: L-Homoserine => O-Phospho-L-homoserine. ATP + L-Homoserine <=> ADP + O-Phospho-L-homoserine (R01771, EC 2.7.1.39). Catalysed by homoserine kinase: HSK (105108311), 105136979.
7. O-Phospho-L-homoserine => L-Cystathionine. O-Phospho-L-homoserine + L-Cysteine <=> L-Cystathionine + Orthophosphate (R13363, EC 2.5.1.160). Catalysed by plant cystathionine gamma-synthase: MTO1.
8. L-Cystathionine => L-Homocysteine. L-Cystathionine + H2O <=> L-Homocysteine + Ammonia + Pyruvate (R01286, EC 4.4.1.13). Catalysed by cysteine-S-conjugate beta-lyase: 105108013.
9. L-Homocysteine => L-Methionine. 5-Methyltetrahydropteroyltri-L-glutamate + L-Homocysteine <=> Tetrahydropteroyltri-L-glutamate + L-Methionine (R04405, EC 2.1.1.14). Catalysed by 5-methyltetrahydropteroyltriglutamate--homocysteine methyltransferase: 105114113, 105132484, 105139374, 105112033.

## Reaction sequence 3
1. L-Methionine => S-Adenosyl-L-methionine. Reaction R00177 (SAM-2, 105118552, 105121900, MTO3, 105125206, 105136768, 105112068, 105121719, 105110668), as in step 1 of reaction sequence 1.
2. S-Adenosyl-L-methionine => 1-Aminocyclopropane-1-carboxylate. S-Adenosyl-L-methionine <=> 1-Aminocyclopropane-1-carboxylate + 5'-Methylthioadenosine (R00179, EC 4.4.1.14). Catalysed by 1-aminocyclopropane-1-carboxylate synthase: 105111138, 105120519, 105107619, 105130489, 105117577; 1-aminocyclopropane-1-carboxylate synthase 1/2/6: 105124333, 105124831, 105129109.
3. 1-Aminocyclopropane-1-carboxylate => Ethylene. 1-Aminocyclopropane-1-carboxylate + Ascorbate + Oxygen <=> Ethylene + Cyanide ion + Dehydroascorbate + CO2 + 2 H2O (R07214, EC 1.14.17.4). Catalysed by aminocyclopropanecarboxylate oxidase: 105108143, 105141475, 105109412, 105118688, 105114995, 105127751, 105141621.

## Reaction sequence 4
1. L-Serine <=> O-Acetyl-L-serine. L-Serine + Acetyl-CoA <=> O-Acetyl-L-serine + CoA (R00586, EC 2.3.1.30). Catalysed by serine O-acetyltransferase: 105135551, 105124017, 105108477, 105142699.
2. O-Acetyl-L-serine + Hydrogen sulfide => L-Cysteine. O-Acetyl-L-serine + Hydrogen sulfide <=> L-Cysteine + Acetate (R00897, EC 2.5.1.47). Catalysed by cysteine synthase: 105120126, 105127122, 105135566, 105110441, 105110442, 105134606, 105131276, 105131277, 105131278, 105131284; L-3-cyanoalanine synthase/ cysteine synthase: 105132437, 105124856, 105134042.

## Reaction sequence 5 (genes listed for only part of it)
1. L-Methionine => S-Adenosyl-L-methionine. Reaction R00177 (SAM-2, 105118552, 105121900, MTO3, 105125206, 105136768, 105112068, 105121719, 105110668), as in step 1 of reaction sequence 1.
2. S-Adenosyl-L-methionine => S-Adenosyl-L-homocysteine. S-Adenosyl-L-methionine + DNA cytosine <=> S-Adenosyl-L-homocysteine + 5-Methylcytosine in DNA (R04858, EC 2.1.1.37). Catalysed by DNA (cytosine-5)-methyltransferase 1: 105107479, 105128211, CMT3 (105135004), 105111808; DNA (cytosine-5)-methyltransferase 3: 105134211.
3. S-Adenosyl-L-homocysteine => L-Homocysteine. S-Adenosyl-L-homocysteine + H2O <=> Adenosine + L-Homocysteine (R00192, EC 3.13.2.1). Catalysed by adenosylhomocysteinase: 105110326, 105116734.
4. L-Serine + L-Homocysteine => L-Cystathionine. Reaction R01290. No gene is listed for this step.

## Further reactions
L-Methionine => Methanethiol. L-Methionine + H2O <=> Methanethiol + Ammonia + 2-Oxobutanoate (R00654, EC 4.4.1.11). Catalysed by methionine-gamma-lyase: 105123158, 105122878, MGL (105127260).
L-Methionine => 4-Methylthio-2-oxobutanoic acid. L-Methionine + Indolepyruvate <=> 4-Methylthio-2-oxobutanoic acid + L-Tryptophan (R12055, EC 2.6.1.-). Catalysed by aromatic aminotransferase: 105140282.
S-Adenosyl-L-methionine => Nicotianamine + 5'-Methylthioadenosine. 3 S-Adenosyl-L-methionine <=> 3 5'-Methylthioadenosine + Nicotianamine (R00075, EC 2.5.1.43). Catalysed by nicotianamine synthase: 105112194, 105115144, 105135643.
1,2-Dihydroxy-5-(methylthio)pent-1-en-3-one => 3-(Methylthio)propanoate. 1,2-Dihydroxy-5-(methylthio)pent-1-en-3-one + Oxygen <=> 3-(Methylthio)propanoate + Formate + CO (R07363, EC 1.13.11.53). Catalysed by 1,2-dihydroxy-3-keto-5-methylthiopentene dioxygenase: 105127458, 105127467, 105130017.
L-Homocysteine => L-Methionine. S-Methyl-L-methionine + L-Homocysteine <=> 2 L-Methionine (R11063, EC 2.1.1.10). Catalysed by homocysteine S-methyltransferase: 105126823, 105130037, 105131403, HMT-1 (105113438), 105127323.
O-Acetyl-L-homoserine => L-Homocysteine. O-Acetyl-L-homoserine + Thiosulfate + Thioredoxin + H+ <=> L-Homocysteine + Sulfite + Thioredoxin disulfide + Acetate (R02026). Catalysed by cystathionine gamma-synthase: MTO1.
O-Acetyl-L-homoserine => L-Cystathionine. O-Acetyl-L-homoserine + L-Cysteine <=> L-Cystathionine + Acetate (R03217, EC 2.5.1.48). Catalysed by cystathionine gamma-synthase: MTO1.
O-Succinyl-L-homoserine => 2-Oxobutanoate. O-Succinyl-L-homoserine + H2O <=> 2-Oxobutanoate + Succinate + Ammonia (R00999, EC 2.5.1.48). Catalysed by cystathionine gamma-synthase: MTO1.
2-Oxobutanoate <=> (S)-2-Aminobutanoate. (S)-2-Aminobutanoate + 2-Oxoglutarate <=> 2-Oxobutanoate + L-Glutamate (R10991, EC 2.6.1.42). Catalysed by branched-chain amino acid aminotransferase: 105120515, BCAT3 (105130491), 105109576, 105109590.
(S)-2-Aminobutanoate => gamma-L-Glutamyl-L-2-aminobutyrate. ATP + L-Glutamate + (S)-2-Aminobutanoate <=> ADP + Orthophosphate + gamma-L-Glutamyl-L-2-aminobutyrate (R10993, EC 6.3.2.2). Catalysed by glutamate---cysteine ligase: 105124385, 105129052.
gamma-L-Glutamyl-L-2-aminobutyrate => Ophthalmate. ATP + gamma-L-Glutamyl-L-2-aminobutyrate + Glycine <=> ADP + Orthophosphate + Ophthalmate (R10994, EC 6.3.2.3). Catalysed by glutathione synthase: 105124987, 105142812.
2-Oxobutanoate <=> (S)-2-Aminobutanoate. L-Alanine + 2-Oxobutanoate <=> Pyruvate + (S)-2-Aminobutanoate (R10992, EC 2.6.1.44). Catalysed by alanine-glyoxylate transaminase / (R)-3-amino-2-methylpropionate-pyruvate transaminase: AGT2 (105126463), PYD4 (105121878), 105110289.
O-Succinyl-L-homoserine => L-Homocysteine. O-Succinyl-L-homoserine + Hydrogen sulfide <=> L-Homocysteine + Succinate (R01288, EC 2.5.1.48). Catalysed by cystathionine gamma-synthase: MTO1.
L-Cysteine <=> Pyruvate. L-Cysteine + H2O <=> Hydrogen sulfide + Pyruvate + Ammonia (R00782, EC 4.4.1.13, 4.4.1.28). Catalysed by cysteine-S-conjugate beta-lyase: 105108013; L-cysteine desulfhydrase: 105125214, 105135713, 105112089, LCD (105136544).
3-Sulfino-L-alanine => 3-Sulfinylpyruvate. 3-Sulfino-L-alanine + 2-Oxoglutarate <=> 3-Sulfinylpyruvate + L-Glutamate (R02619, EC 2.6.1.1). Catalysed by aspartate aminotransferase, chloroplastic: 105136106, ASP5 (105134075); aspartate aminotransferase, cytoplasmic: 105142454, 105118603, ASP3 (105122307), 105122308, 105138942; aspartate aminotransferase, mitochondrial: 105121872, 105132131.
Mercaptopyruvate => 3-Mercaptolactate. 3-Mercaptolactate + NAD+ <=> Mercaptopyruvate + NADH + H+ (R03104, EC 1.1.1.27). Catalysed by L-lactate dehydrogenase: 105121382, 105132273, 105132306.
Mercaptopyruvate => Pyruvate. Mercaptopyruvate + Thioredoxin <=> Hydrogen sulfide + Pyruvate + Thioredoxin disulfide (R03105, EC 2.8.1.2). Catalysed by thiosulfate/3-mercaptopyruvate sulfurtransferase: 105112969, 105123976.
L-Cysteine <=> Mercaptopyruvate. L-Cysteine + 2-Oxoglutarate <=> Mercaptopyruvate + Glutamate (R00896, EC 2.6.1.1). Catalysed by aspartate aminotransferase, chloroplastic: 105136106, ASP5; aspartate aminotransferase, cytoplasmic: 105142454, 105118603, ASP3, 105122308, 105138942; aspartate aminotransferase, mitochondrial: 105121872, 105132131.
L-Cysteate <=> 3-Sulfopyruvate. L-Cysteate + 2-Oxoglutarate <=> 3-Sulfopyruvate + L-Glutamate (R02433, EC 2.6.1.1). Catalysed by aspartate aminotransferase, chloroplastic: 105136106, ASP5; aspartate aminotransferase, cytoplasmic: 105142454, 105118603, ASP3, 105122308, 105138942; aspartate aminotransferase, mitochondrial: 105121872, 105132131.
D-Cysteine => Pyruvate. D-Cysteine + H2O <=> Hydrogen sulfide + Ammonia + Pyruvate (R01874, EC 4.4.1.15). Catalysed by D-cysteine desulfhydrase: 105138068, D-CDES (105108227).
L-Cystine => Thiocysteine. L-Cystine + H2O <=> Pyruvate + Ammonia + Thiocysteine (R02408, EC 4.4.1.13). Catalysed by cysteine-S-conjugate beta-lyase: 105108013.
O-Phospho-L-serine <=> 3-Phosphonooxypyruvate. O-Phospho-L-serine + 2-Oxoglutarate <=> 3-Phosphonooxypyruvate + L-Glutamate (R04173, EC 2.6.1.52). Catalysed by phosphoserine aminotransferase: 105124020.
3-Phosphonooxypyruvate <=> 3-Phospho-D-glycerate. 3-Phospho-D-glycerate + NAD+ <=> 3-Phosphonooxypyruvate + NADH + H+ (R01513, EC 1.1.1.95). Catalysed by D-3-phosphoglycerate dehydrogenase / 2-oxoglutarate reductase: 105131646, 105129861, 105120595, 105129058, 105111307, 105141101.
O-Phospho-L-serine => L-Cysteine. O-Phospho-L-serine + Hydrogen sulfide <=> L-Cysteine + Orthophosphate (R07274, EC 2.5.1.47). Catalysed by cysteine synthase: 105120126, 105127122, 105135566, 105110441, 105110442, 105134606, 105131276, 105131277, 105131278, 105131284.
O-Acetyl-L-serine => S-Sulfo-L-cysteine. O-Acetyl-L-serine + Thiosulfate <=> S-Sulfo-L-cysteine + Acetate (R03132, EC 2.5.1.144). Catalysed by S-sulfo-L-cysteine synthase (O-acetyl-L-serine-dependent): 105118778.
(2R)-3-Sulfolactate <=> 3-Sulfopyruvate. (2R)-3-Sulfolactate + NAD+ <=> 3-Sulfopyruvate + NADH + H+ (R07136, EC 1.1.1.37). Catalysed by malate dehydrogenase: 105129924, 105120762, 105120763, 105129446, 105120034; malate dehydrogenase: 105123285, 105123286, 105139985, 105109696, 105112651, 105107256, 105140820, 105115016, 105120290, PMDH1 (105123788).

The pathway described above: Cysteine and methionine metabolism - Populus euphratica (Euphrates poplar)
KEGG pathway peu00270
Class: Metabolism > Amino acid metabolism

## Modules complete in this genome
Cysteine biosynthesis, serine => cysteine (M00021)
Ethylene biosynthesis, methionine => ethylene (M00368)
Methionine salvage pathway (M00034)
Methionine biosynthesis, aspartate => homoserine => methionine (M00017)
